Organism: Setaria italica
Source: MapMan bin assignment (PLAZA 5.0)

Group-II intron (14):
Seita.5G280900, Seita.6G124900, Seita.3G139500, Seita.5G154500, Seita.2G345800, Seita.9G384400, Seita.1G201500, Seita.3G248600, Seita.5G354500, Seita.5G090300, Seita.1G314400, Seita.3G159200, Seita.6G212300, Seita.9G027200

Factor (1):
Seita.7G127900

Factor (1):
Seita.8G170300

Factor (1):
Seita.1G287400

Factor (1):
Seita.1G129500

MapMan bin: RNA processing > organelle machinery > pre-mRNA splicing > plastidial RNA splicing
Identifier: 16.11.4.1
Parent bin: RNA processing > organelle machinery > pre-mRNA splicing
Child terms with annotated genes: RNA processing > organelle machinery > pre-mRNA splicing > plastidial RNA splicing > group-II intron splicing (14); RNA processing > organelle machinery > pre-mRNA splicing > plastidial RNA splicing > splicing factor (CFM2) (1); RNA processing > organelle machinery > pre-mRNA splicing > plastidial RNA splicing > splicing factor (CFM3) (1); RNA processing > organelle machinery > pre-mRNA splicing > plastidial RNA splicing > splicing factor (OTP51) (1); RNA processing > organelle machinery > pre-mRNA splicing > plastidial RNA splicing > splicing factor (HPE1) (1)
